MapMan bin: Chromatin organisation > DNA methylation
Species: Capsicum annuum
Database: MapMan bin assignment (PLAZA 5.0)
Identifier: 12.5
Parent bin: Chromatin organisation
Child terms with annotated genes: Chromatin organisation > DNA methylation > RNA-directed DNA methylation (RdDM) pathway (53); Chromatin organisation > DNA methylation > RNA-independent DNA methylation (15); Chromatin organisation > DNA methylation > ROS1-mediated DNA demethylation (11); Chromatin organisation > DNA methylation > cytosine methylation reader activities (11)

Chromatin organisation > DNA methylation > RNA-directed DNA methylation (RdDM) pathway (53):
CAN.G10.9 CAN.G1001.7 CAN.G1013.30 CAN.G1034.55 CAN.G1095.29 CAN.G1119.16 CAN.G1140.5 CAN.G1143.3 CAN.G1202.12 CAN.G1256.9 CAN.G134.39 CAN.G1402.3 CAN.G1428.9 CAN.G143.7 CAN.G143.8 CAN.G145.4 CAN.G1544.11 CAN.G169.1 CAN.G192.1 CAN.G20.22 CAN.G243.31 CAN.G243.34 CAN.G250.3 CAN.G250.7 CAN.G290.21
CAN.G309.65 CAN.G3340.1 CAN.G358.19 CAN.G373.2 CAN.G394.60 CAN.G407.54 CAN.G459.35 CAN.G475.34 CAN.G481.9 CAN.G490.12 CAN.G492.19 CAN.G523.15 CAN.G53.35 CAN.G566.12 CAN.G65.192 CAN.G674.16 CAN.G674.17 CAN.G674.18 CAN.G693.2 CAN.G714.11 CAN.G732.2 CAN.G781.32 CAN.G812.24 CAN.G830.1 CAN.G952.2
CAN.G959.16 CAN.G959.34 CAN.G993.39

Chromatin organisation > DNA methylation > RNA-independent DNA methylation (15):
- CAN.G309.77
- CAN.G954.28
- CAN.G843.9
- CAN.G140.16
- CAN.G575.11
- CAN.G685.5
- CAN.G492.26
- CAN.G1330.38
- CAN.G868.5
- CAN.G137.20
- CAN.G162.29
- CAN.G475.45
- CAN.G53.25
- CAN.G43.7
- CAN.G358.104

Chromatin organisation > DNA methylation > ROS1-mediated DNA demethylation (11):
CAN.G1132.10, CAN.G1138.12, CAN.G135.68, CAN.G162.14, CAN.G344.2, CAN.G420.5, CAN.G438.104, CAN.G480.10, CAN.G668.49, CAN.G824.27, CAN.G93.17

Chromatin organisation > DNA methylation > cytosine methylation reader activities (11):
CAN.G745.23, CAN.G1922.1, CAN.G1733.5, CAN.G407.89, CAN.G1682.15, CAN.G551.83, CAN.G745.26, CAN.G1682.9, CAN.G1682.10, CAN.G1503.6, CAN.G106.15
